Pathway: Lipoic acid metabolism - Rhizoctonia solani
KEGG pathway rsx00785
Organism: Rhizoctonia solani (Eukaryotes > Fungi > Basidiomycetes > Agaricomycetes)
The steps and any description are KEGG's general ones. This genome's genes are matched to them by orthology.
Only part of this genome's gene assignments is listed here.
Class: Metabolism > Metabolism of cofactors and vitamins

[Pyruvate oxidation, pyruvate => acetyl-CoA (module M00307, complete in this genome)]
1. Pyruvate + Thiamin diphosphate => 2-(alpha-Hydroxyethyl)thiamine diphosphate. Pyruvate + Thiamin diphosphate <=> 2-(alpha-Hydroxyethyl)thiamine diphosphate + CO2 (R00014, EC 1.2.4.1). Catalysed by pyruvate dehydrogenase E1 component subunit alpha: RhiXN_03056; pyruvate dehydrogenase E1 component subunit beta: RhiXN_04152.
2. 2-(alpha-Hydroxyethyl)thiamine diphosphate + Enzyme N6-(lipoyl)lysine <=> [Dihydrolipoyllysine-residue acetyltransferase] S-acetyldihydrolipoyllysine + Thiamin diphosphate (R03270, EC 1.2.4.1). Catalysed by pyruvate dehydrogenase E1 component subunit alpha: RhiXN_03056; pyruvate dehydrogenase E1 component subunit beta: RhiXN_04152.
3. [Dihydrolipoyllysine-residue acetyltransferase] S-acetyldihydrolipoyllysine => Acetyl-CoA + Enzyme N6-(dihydrolipoyl)lysine. Acetyl-CoA + Enzyme N6-(dihydrolipoyl)lysine <=> CoA + [Dihydrolipoyllysine-residue acetyltransferase] S-acetyldihydrolipoyllysine (R02569, EC 2.3.1.12). Catalysed by pyruvate dehydrogenase E2 component (dihydrolipoyllysine-residue acetyltransferase): RhiXN_11332.
  Alternative to steps 1-3: Pyruvate => Acetyl-CoA. Pyruvate + CoA + NAD+ <=> Acetyl-CoA + CO2 + NADH + H+ (R00209, EC 1.2.1.104). Catalysed by pyruvate dehydrogenase E1 component subunit alpha: RhiXN_03056; pyruvate dehydrogenase E1 component subunit beta: RhiXN_04152; dihydrolipoyl dehydrogenase: RhiXN_12123; pyruvate dehydrogenase E2 component (dihydrolipoyllysine-residue acetyltransferase): RhiXN_11332.
4. Enzyme N6-(dihydrolipoyl)lysine <=> Enzyme N6-(lipoyl)lysine. Enzyme N6-(dihydrolipoyl)lysine + NAD+ <=> Enzyme N6-(lipoyl)lysine + NADH + H+ (R07618, EC 1.8.1.4). Catalysed by dihydrolipoyl dehydrogenase: RhiXN_12123.

[Lipoic acid biosynthesis, eukaryotes, octanoyl-ACP => dihydrolipoyl-H (module M00882, complete in this genome)]
1. Octanoyl-[acp] => [Glycine cleavage system H]-N6-octanoyl-L-lysine. Octanoyl-[acp] + Glycine cleavage system H <=> [Glycine cleavage system H]-N6-octanoyl-L-lysine + Acyl-carrier protein (R12428, EC 2.3.1.181). Catalysed by lipoyl(octanoyl) transferase 2: RhiXN_01136.
2. [Glycine cleavage system H]-N6-octanoyl-L-lysine => Dihydrolipoylprotein. [Glycine cleavage system H]-N6-octanoyl-L-lysine + [Fe-S] cluster scaffold protein carrying a [4Fe-4S]2+ cluster + 2 S-Adenosyl-L-methionine + 2 Reduced [2Fe-2S] ferredoxin + 8 H+ <=> Dihydrolipoylprotein + [Fe-S] cluster scaffold protein + 2 Hydrogen sulfide + 4 Fe2+ + 2 L-Methionine + 2 5'-Deoxyadenosine + 2 Oxidized [2Fe-2S] ferredoxin (R12424, EC 2.8.1.8). Catalysed by lipoyl synthase: RhiXN_08400.

[Glycine cleavage system (module M00621, partly present)]
1. Glycine + Lipoylprotein => [Protein]-S8-aminomethyldihydrolipoyllysine + CO2. Reaction R03425.
2. [Protein]-S8-aminomethyldihydrolipoyllysine + Tetrahydrofolate <=> Dihydrolipoylprotein + 5,10-Methylenetetrahydrofolate + Ammonia (R04125, EC 2.1.2.10). Catalysed by glycine cleavage system T protein (aminomethyltransferase): RhiXN_02836.
3. Dihydrolipoylprotein <=> Lipoylprotein. Dihydrolipoylprotein + NAD+ <=> Lipoylprotein + NADH + H+ (R03815, EC 1.8.1.4). Catalysed by dihydrolipoyl dehydrogenase: RhiXN_12123.
4. From the substrate of step 2: Glycine + Tetrahydrofolate => Ammonia + 5,10-Methylenetetrahydrofolate. Glycine + Tetrahydrofolate + NAD+ <=> 5,10-Methylenetetrahydrofolate + Ammonia + CO2 + NADH + H+ (R01221, EC 1.4.1.27). Catalysed by dihydrolipoyl dehydrogenase: RhiXN_12123; glycine cleavage system T protein (aminomethyltransferase): RhiXN_02836.

[Further reactions]
  [Lipoyl-carrier protein E2]-N6-octanoyl-L-lysine => Enzyme N6-(dihydrolipoyl)lysine. [Lipoyl-carrier protein E2]-N6-octanoyl-L-lysine + [Fe-S] cluster scaffold protein carrying a [4Fe-4S]2+ cluster + 2 S-Adenosyl-L-methionine + 2 Reduced [2Fe-2S] ferredoxin + 8 H+ <=> Enzyme N6-(dihydrolipoyl)lysine + [Fe-S] cluster scaffold protein + 2 Hydrogen sulfide + 4 Fe2+ + 2 L-Methionine + 2 5'-Deoxyadenosine + 2 Oxidized [2Fe-2S] ferredoxin (R12423, EC 2.8.1.8). Catalysed by lipoyl synthase: RhiXN_08400.
  Links Enzyme N6-(dihydrolipoyl)lysine + 2-Methylpropanoyl-CoA and [Dihydrolipoyllysine-residue (2-methylpropanoyl)transferase] S-(2-methylpropanoyl)dihydrolipoyllysine. 2-Methylpropanoyl-CoA + Enzyme N6-(dihydrolipoyl)lysine <=> CoA + [Dihydrolipoyllysine-residue (2-methylpropanoyl)transferase] S-(2-methylpropanoyl)dihydrolipoyllysine (R02662, EC 2.3.1.168). Catalysed by 2-oxoisovalerate dehydrogenase E2 component (dihydrolipoyl transacylase): RhiXN_01115.
  Links Enzyme N6-(dihydrolipoyl)lysine + (S)-2-Methylbutanoyl-CoA and [Dihydrolipoyllysine-residue (2-methylpropanoyl)transferase] S-(2-methylbutanoyl)dihydrolipoyllysine. (S)-2-Methylbutanoyl-CoA + Enzyme N6-(dihydrolipoyl)lysine <=> CoA + [Dihydrolipoyllysine-residue (2-methylpropanoyl)transferase] S-(2-methylbutanoyl)dihydrolipoyllysine (R03174, EC 2.3.1.168). Catalysed by 2-oxoisovalerate dehydrogenase E2 component (dihydrolipoyl transacylase): RhiXN_01115.
  Links Enzyme N6-(dihydrolipoyl)lysine + 3-Methylbutanoyl-CoA and [Dihydrolipoyllysine-residue (2-methylpropanoyl)transferase] S-(3-methylbutanoyl)dihydrolipoyllysine. 3-Methylbutanoyl-CoA + Enzyme N6-(dihydrolipoyl)lysine <=> CoA + [Dihydrolipoyllysine-residue (2-methylpropanoyl)transferase] S-(3-methylbutanoyl)dihydrolipoyllysine (R04097, EC 2.3.1.168). Catalysed by 2-oxoisovalerate dehydrogenase E2 component (dihydrolipoyl transacylase): RhiXN_01115.
  2-Oxoglutarate + Thiamin diphosphate => 3-Carboxy-1-hydroxypropyl-ThPP. 2-Oxoglutarate + Thiamin diphosphate <=> 3-Carboxy-1-hydroxypropyl-ThPP + CO2 (R00621, EC 1.2.4.2). Catalysed by 2-oxoglutarate dehydrogenase E1 component: RhiXN_09325.
  3-Carboxy-1-hydroxypropyl-ThPP + Enzyme N6-(lipoyl)lysine <=> [Dihydrolipoyllysine-residue succinyltransferase] S-succinyldihydrolipoyllysine + Thiamin diphosphate (R03316, EC 1.2.4.2). Catalysed by 2-oxoglutarate dehydrogenase E1 component: RhiXN_09325.
  Links Thiamin diphosphate + 3-Methyl-2-oxobutanoic acid and 2-Methyl-1-hydroxypropyl-ThPP. 3-Methyl-2-oxobutanoic acid + Thiamin diphosphate <=> 2-Methyl-1-hydroxypropyl-ThPP + CO2 (R07599, EC 1.2.4.4). Catalysed by 2-oxoisovalerate dehydrogenase E1 component subunit alpha: RhiXN_01954; 2-oxoisovalerate dehydrogenase E1 component subunit beta: RhiXN_01575.
  Links 2-Methyl-1-hydroxypropyl-ThPP + Enzyme N6-(lipoyl)lysine and Thiamin diphosphate + [Dihydrolipoyllysine-residue (2-methylpropanoyl)transferase] S-(2-methylpropanoyl)dihydrolipoyllysine. 2-Methyl-1-hydroxypropyl-ThPP + Enzyme N6-(lipoyl)lysine <=> [Dihydrolipoyllysine-residue (2-methylpropanoyl)transferase] S-(2-methylpropanoyl)dihydrolipoyllysine + Thiamin diphosphate (R07600, EC 1.2.4.4). Catalysed by 2-oxoisovalerate dehydrogenase E1 component subunit alpha: RhiXN_01954; 2-oxoisovalerate dehydrogenase E1 component subunit beta: RhiXN_01575.
  Links Thiamin diphosphate + 4-Methyl-2-oxopentanoate and 3-Methyl-1-hydroxybutyl-ThPP. 4-Methyl-2-oxopentanoate + Thiamin diphosphate <=> 3-Methyl-1-hydroxybutyl-ThPP + CO2 (R07601, EC 1.2.4.4). Catalysed by 2-oxoisovalerate dehydrogenase E1 component subunit alpha: RhiXN_01954; 2-oxoisovalerate dehydrogenase E1 component subunit beta: RhiXN_01575.
  Links 3-Methyl-1-hydroxybutyl-ThPP + Enzyme N6-(lipoyl)lysine and Thiamin diphosphate + [Dihydrolipoyllysine-residue (2-methylpropanoyl)transferase] S-(3-methylbutanoyl)dihydrolipoyllysine. 3-Methyl-1-hydroxybutyl-ThPP + Enzyme N6-(lipoyl)lysine <=> [Dihydrolipoyllysine-residue (2-methylpropanoyl)transferase] S-(3-methylbutanoyl)dihydrolipoyllysine + Thiamin diphosphate (R07602, EC 1.2.4.4). Catalysed by 2-oxoisovalerate dehydrogenase E1 component subunit alpha: RhiXN_01954; 2-oxoisovalerate dehydrogenase E1 component subunit beta: RhiXN_01575.
  Links Thiamin diphosphate + (S)-3-Methyl-2-oxopentanoic acid and 2-Methyl-1-hydroxybutyl-ThPP. (S)-3-Methyl-2-oxopentanoic acid + Thiamin diphosphate <=> 2-Methyl-1-hydroxybutyl-ThPP + CO2 (R07603, EC 1.2.4.4). Catalysed by 2-oxoisovalerate dehydrogenase E1 component subunit alpha: RhiXN_01954; 2-oxoisovalerate dehydrogenase E1 component subunit beta: RhiXN_01575.
  Links 2-Methyl-1-hydroxybutyl-ThPP + Enzyme N6-(lipoyl)lysine and Thiamin diphosphate + [Dihydrolipoyllysine-residue (2-methylpropanoyl)transferase] S-(2-methylbutanoyl)dihydrolipoyllysine. 2-Methyl-1-hydroxybutyl-ThPP + Enzyme N6-(lipoyl)lysine <=> [Dihydrolipoyllysine-residue (2-methylpropanoyl)transferase] S-(2-methylbutanoyl)dihydrolipoyllysine + Thiamin diphosphate (R07604, EC 1.2.4.4). Catalysed by 2-oxoisovalerate dehydrogenase E1 component subunit alpha: RhiXN_01954; 2-oxoisovalerate dehydrogenase E1 component subunit beta: RhiXN_01575.
  Thiamin diphosphate + 2-Oxoadipate => 4-Carboxy-1-hydroxybutyryl-ThPP. 2-Oxoadipate + Thiamin diphosphate <=> 4-Carboxy-1-hydroxybutyryl-ThPP + CO2 (R13166, EC 1.2.4.-). Catalysed by 2-oxoadipate dehydrogenase E1 component: RhiXN_00266.
  4-Carboxy-1-hydroxybutyryl-ThPP + Enzyme N6-(lipoyl)lysine <=> [Dihydrolipoyllysine-residue succinyltransferase] S-glutaryldihydrolipoyllysine + Thiamin diphosphate (R13167, EC 1.2.4.-). Catalysed by 2-oxoadipate dehydrogenase E1 component: RhiXN_00266.
  [Dihydrolipoyllysine-residue succinyltransferase] S-glutaryldihydrolipoyllysine => Enzyme N6-(dihydrolipoyl)lysine + Glutaryl-CoA. Glutaryl-CoA + Enzyme N6-(dihydrolipoyl)lysine <=> CoA + [Dihydrolipoyllysine-residue succinyltransferase] S-glutaryldihydrolipoyllysine (R02571, EC 2.3.1.61). Catalysed by 2-oxoglutarate dehydrogenase E2 component (dihydrolipoamide succinyltransferase): RhiXN_00646.
  [Dihydrolipoyllysine-residue succinyltransferase] S-succinyldihydrolipoyllysine => Succinyl-CoA + Enzyme N6-(dihydrolipoyl)lysine. Succinyl-CoA + Enzyme N6-(dihydrolipoyl)lysine <=> CoA + [Dihydrolipoyllysine-residue succinyltransferase] S-succinyldihydrolipoyllysine (R02570, EC 2.3.1.61). Catalysed by 2-oxoglutarate dehydrogenase E2 component (dihydrolipoamide succinyltransferase): RhiXN_00646.

[Modules complete in this genome]
  Pyruvate oxidation, pyruvate => acetyl-CoA (M00307)
  Lipoic acid biosynthesis, eukaryotes, octanoyl-ACP => dihydrolipoyl-H (M00882)
